RNA degradation - Leishmania major
KEGG pathway lma03018
Organism: Leishmania major (Eukaryotes > Protists > Euglenozoa > Kinetoplasts)
Genes are placed on KEGG's reference pathway by orthology. The organism may not use every step.
Class: Genetic Information Processing > Folding, sorting and degradation

Interactions and regulation (reference wiring, genes placed by orthology):
  Key: -> activation, -| inhibition, => induced expression, =| repressed expression, --- binding, -+- dissociation, ..> indirect effect, -/- lost interaction, ... state change.
  LMJF_30_0250 [PAN2] --- LMJF_32_0720 [PAN3]
  PABP1 -> LMJF_32_0720 [PAN3] (binding/association)
  PABP1 -> LMJF_22_1630 [CNOT7_8]

Genes:
  LMJF_23_1770: putative Csl4p homologue [K07573]
  LMJF_14_0010: putative exosome complex exonuclease [K03679]
  LMJF_04_0120: putative exosome complex exonuclease RRP40 [K03681]
  LMJF_36_4895: putative exosome-associated protein 4 [K12587]
  LMJF_36_3020: putative exosome complex exonuclease rrp41 [K11600]
  LMJF_22_1580: putative exosome complex exonuclease RRP45 [K03678]
  LMJF_28_0330: putative rrp44p homologue [K12585; EC 3.1.13.-]
  LMJF_34_3080: putative exosome subunit rrp6p homologue [K12591; EC 3.1.13.-]
  LMJF_36_3000: putative ATP-dependent RNA helicase [K12598; EC 5.6.2.6]
  LMJF_21_0800: hypothetical protein [K12604]
  LMJF_25_1840: hypothetical protein [K12580]
  LMJF_22_1630: putative CCR4 associated factor [K12581]
  LMJF_34_4550: cell differentiation protein-like protein [K12606]
  LMJF_36_6350: hypothetical protein [K01148; EC 3.1.13.4]
  PABP1 (LMJF_35_5040): polyadenylate-binding protein 1 [K13126]
  LMJF_30_0250: putative ubiquitin hydrolase [K12571; EC 3.1.13.4]
  LMJF_32_0720: hypothetical protein [K12572]
  LMJF_35_0370: putative ATP-dependent DEAD-box RNA helicase [K12614; EC 5.6.2.7]
  LMJF_06_0260: putative 5'-3' exonuclease [K12618; EC 3.1.13.-]
  LMJF_36_1790: putative exoribonuclease 2 [K12619; EC 3.1.13.-]
  LMJF_23_0543: putative 5'-3' exonuclease XRNC [K12619; EC 3.1.13.-]
  LMJF_32_0715: U6 snRNA-associated Sm-like protein LSm4p [K12623]
  LMJF_26_0005: putative Lsm7p protein [K12626]
  LMJF_25_1705: hypothetical protein [K12627]
  ENOL (LMJF_14_1160): enolase [K01689; EC 4.2.1.11]
  LMJF_32_3760: putative enolase [K01689; EC 4.2.1.11]
  LMJF_29_2510: ATP-dependent phosphofructokinase [K00850; EC 2.7.1.11]
  LMJF_30_2470: putative heat shock 70-related protein 1,mitochondrial precursor [K04043]
  LMJF_30_2550: putative heat shock 70-related protein 1,mitochondrial precursor [K04043]
  LMJF_30_2460: putative heat shock 70-related protein 1,mitochondrial precursor [K04043]
  LMJF_30_2480: putative heat shock 70-related protein 1,mitochondrial precursor [K04043]
  LMJF_30_2490: putative heat shock 70-related protein 1,mitochondrial precursor [K04043]
  LMJF_32_1850: putative chaperonin HSP60, mitochondrial precursor [K04077; EC 5.6.1.7]
  LMJF_36_2030: chaperonin HSP60, mitochondrial precursor [K04077; EC 5.6.1.7]
  LMJF_36_2020: chaperonin HSP60, mitochondrial precursor [K04077; EC 5.6.1.7]
